Ubiquinone biosynthesis in Candidatus Vesicomyosocius okutanii HA

Genome GCF_000010405.1 (Gammaproteobacteria); 5 of 9 orthologous groups present.

- UbiC, Chorismate lyase (COG3161; EC 4.1.3.40): COSY_RS04210 (WP_011930210.1, 154 aa)
  chorismate = 4-hydroxybenzoate + pyruvate
- UbiA, 4-hydroxybenzoate polyprenyltransferase (COG0382; EC 2.5.1.39): COSY_RS00390 (WP_011929485.1, 289 aa)
  an all-trans-polyprenyl diphosphate + 4-hydroxybenzoate = a 4-hydroxy-3-(all-trans-polyprenyl)benzoate + diphosphate
- UbiH, 2-polyprenyl-6-methoxyphenol hydroxylase (COG0654; EC 1.14.13.240): COSY_RS02000 (WP_011929792.1, 397 aa), COSY_RS04390 (WP_011930246.1, 393 aa)
  a 2-(all-trans-polyprenyl)phenol + NADPH + O2 + H(+) = a 3-(all-trans-polyprenyl)benzene-1,2-diol + NADP(+) + H2O
- AarF, Probable protein kinase of UbiI (COG0661): COSY_RS04865 (WP_041192027.1, 534 aa)
- UbiG, 2-polyprenyl-6-hydroxyphenol methylase (COG2227; EC 2.1.1.222): COSY_RS02810 (WP_011929948.1, 232 aa)
  a 3-(all-trans-polyprenyl)benzene-1,2-diol + S-adenosyl-L-methionine = a 2-methoxy-6-(all-trans-polyprenyl)phenol + S-adenosyl-L-homocysteine + H(+)
Not found in this genome: UbiD (COG0043), UbiX (COG0163), COQ7 (COG2941), COQ4 (COG5031)
